Lysine degradation - Plasmodium berghei
KEGG pathway pbe00310
Organism: Plasmodium berghei (Eukaryotes > Protists > Alveolates > Apicomplexans)
The steps and any description are KEGG's general ones. This genome's genes are matched to them by orthology.
Class: Metabolism > Amino acid metabolism

## Reactions
  Acetoacetyl-CoA => Acetyl-CoA. 2 Acetyl-CoA <=> CoA + Acetoacetyl-CoA (R00238, EC 2.3.1.9). Catalysed by acetyl-CoA C-acetyltransferase: PBANKA_1314600 (55151487).
  [Dihydrolipoyllysine-residue succinyltransferase] S-glutaryldihydrolipoyllysine => Glutaryl-CoA. Glutaryl-CoA + Enzyme N6-(dihydrolipoyl)lysine <=> CoA + [Dihydrolipoyllysine-residue succinyltransferase] S-glutaryldihydrolipoyllysine (R02571, EC 2.3.1.61). Catalysed by 2-oxoglutarate dehydrogenase E2 component (dihydrolipoamide succinyltransferase): PBANKA_1419100 (55152222).
  Enzyme N6-(dihydrolipoyl)lysine => Enzyme N6-(lipoyl)lysine. Enzyme N6-(dihydrolipoyl)lysine + NAD+ <=> Enzyme N6-(lipoyl)lysine + NADH + H+ (R07618, EC 1.8.1.4). Catalysed by dihydrolipoyl dehydrogenase: PBANKA_0714900 (55148980), PBANKA_1446900 (55152508).
  Protein lysine => Protein N6-methyl-L-lysine. Protein lysine + S-Adenosyl-L-methionine <=> Protein N6-methyl-L-lysine + S-Adenosyl-L-homocysteine (R03875, EC 2.1.1.361). Catalysed by [histone H4]-lysine20 N-methyltransferase SETD8: PBANKA_1001600 (55149935).

## Compounds on the reference map, across all species
Acetyl-CoA; 2-Oxoglutarate; Glycine; Succinate; L-Lysine; Thiamin diphosphate; Butanoyl-CoA; Acetoacetate; 2-Oxoadipate; Acetoacetyl-CoA; L-Pipecolate; 5-Aminopentanoate; N6-(L-1,3-Dicarboxypropyl)-L-lysine; (S)-2,3,4,5-Tetrahydropyridine-2-carboxylate; Carnitine; Glutarate; Glutaryl-CoA; D-Lysine; Crotonoyl-CoA; L-2-Aminoadipate; 5-Aminopentanamide; (R)-2-Hydroxyglutarate; (3S)-3,6-Diaminohexanoate; (S)-3-Hydroxybutanoyl-CoA; 4-Trimethylammoniobutanal; 4-Trimethylammoniobutanoate; (3S,5S)-3,5-Diaminohexanoate; Procollagen 5-hydroxy-L-lysine; (3S)-3-Hydroxy-N6,N6,N6-trimethyl-L-lysine; Cadaverine; Protein lysine; N6-Acetyl-L-lysine; 5-Acetamidopentanoate; (S)-2-Hydroxyglutarate; 6-Amino-2-oxohexanoate; 5-Oxopentanoate; 5-Phosphooxy-L-lysine; (S)-5-Amino-3-oxohexanoic acid; N6,N6,N6-Trimethyl-L-lysine; D-Lysopine; L-2-Aminoadipate 6-semialdehyde; Delta1-Piperideine-2-carboxylate; 5-(D-Galactosyloxy)-L-lysine-procollagen; (2R,5S)-2,5-Diaminohexanoate; L-3-Aminobutyryl-CoA; Protein N6-methyl-L-lysine; Protein N6,N6-dimethyl-L-lysine; Protein N6,N6,N6-trimethyl-L-lysine; 6-Acetamido-2-oxohexanoate; 2-Amino-5-oxohexanoate; [Dihydrolipoyllysine-residue succinyltransferase] S-glutaryldihydrolipoyllysine; 5-Aminopentanal; Enzyme N6-(lipoyl)lysine; Enzyme N6-(dihydrolipoyl)lysine; L-Hydroxylysine; 4-Carboxy-1-hydroxybutyryl-ThPP

## Related pathways
  Citrate cycle (TCA cycle); Biotin metabolism
